# Pyrimidine metabolism - Sneathiella marina
KEGG pathway snea00240
Organism: Sneathiella marina (Prokaryotes > Bacteria > Alphaproteobacteria > Sneathiella)
Projected from a reference pathway through KEGG orthologs, so not all of it need apply to this organism.
Class: Metabolism > Nucleotide metabolism

## Pyrimidine degradation, uracil => beta-alanine, thymine => 3-aminoisobutanoate (module M00046, complete in this genome)
1) Uracil <=> 5,6-Dihydrouracil. 5,6-Dihydrouracil + NAD+ <=> Uracil + NADH + H+ (R00977, EC 1.3.1.1). Catalysed by dihydropyrimidine dehydrogenase (NAD+) subunit PreT: NBZ79_09515; dihydropyrimidine dehydrogenase (NAD+) subunit PreA: preA (NBZ79_09520).
2) 5,6-Dihydrouracil <=> 3-Ureidopropionate. 5,6-Dihydrouracil + H2O <=> 3-Ureidopropionate (R02269, EC 3.5.2.2). Catalysed by dihydropyrimidinase: hydA (NBZ79_09560).
3) 3-Ureidopropionate => beta-Alanine. 3-Ureidopropionate + H2O <=> beta-Alanine + CO2 + Ammonia (R00905, EC 3.5.1.6). Catalysed by beta-ureidopropionase: NBZ79_09565; beta-ureidopropionase / N-carbamoyl-L-amino-acid hydrolase: NBZ79_09525, NBZ79_17755.
4) New starting compound: Thymine <=> (R)-5,6-Dihydrothymine. (R)-5,6-Dihydrothymine + NAD+ <=> Thymine + NADH + H+ (R11026, EC 1.3.1.1). Catalysed by dihydropyrimidine dehydrogenase (NAD+) subunit PreT: NBZ79_09515; dihydropyrimidine dehydrogenase (NAD+) subunit PreA: preA.
5) (R)-5,6-Dihydrothymine <=> (R)-3-Ureidoisobutyrate. (R)-5,6-Dihydrothymine + H2O <=> (R)-3-Ureidoisobutyrate (R03055, EC 3.5.2.2). Catalysed by dihydropyrimidinase: hydA.
6) (R)-3-Ureidoisobutyrate => (R)-3-Amino-2-methylpropanoate. (R)-3-Ureidoisobutyrate + H2O <=> (R)-3-Amino-2-methylpropanoate + CO2 + Ammonia (R04666, EC 3.5.1.6). Catalysed by beta-ureidopropionase: NBZ79_09565; beta-ureidopropionase / N-carbamoyl-L-amino-acid hydrolase: NBZ79_09525, NBZ79_17755.

## Pyrimidine deoxyribonucleotide biosynthesis, UDP => dTTP (module M00938, complete in this genome)
1) UDP => dUDP. dUDP + Thioredoxin disulfide + H2O <=> Thioredoxin + UDP (R02018, EC 1.17.4.1). Catalysed by ribonucleoside-diphosphate reductase alpha chain: NBZ79_07915, NBZ79_09780, NBZ79_18105; ribonucleoside-diphosphate reductase beta chain: NBZ79_07920.
2) dUDP <=> dUTP. ATP + dUDP <=> ADP + dUTP (R02331, EC 2.7.4.6). Catalysed by nucleoside-diphosphate kinase: ndk (NBZ79_12385).
3) dUTP => dUMP. dUTP + H2O <=> dUMP + Diphosphate (R02100, EC 3.6.1.23). Catalysed by dUTP diphosphatase: dut (NBZ79_19505).
4) dUMP => dTMP. dUMP + 5,10-Methylenetetrahydrofolate <=> Dihydrofolate + dTMP (R02101, EC 2.1.1.45). Catalysed by thymidylate synthase: NBZ79_15675.
5) dTMP => dTDP. ATP + dTMP <=> ADP + dTDP (R02094, EC 2.7.4.9). Catalysed by dTMP kinase: tmk (NBZ79_10215).
6) dTDP <=> dTTP. ATP + dTDP <=> ADP + dTTP (R02093, EC 2.7.4.6). Catalysed by nucleoside-diphosphate kinase: ndk.

## Pyrimidine ribonucleotide biosynthesis, UMP => UDP/UTP,CDP/CTP (module M00052, complete in this genome)
1) UMP <=> UDP. ATP + UMP <=> ADP + UDP (R00158, EC 2.7.4.22). Catalysed by uridylate kinase: pyrH (NBZ79_10505).
2) UDP <=> UTP. ATP + UDP <=> ADP + UTP (R00156, EC 2.7.4.6). Catalysed by nucleoside-diphosphate kinase: ndk.
3) UTP => CTP. ATP + UTP + Ammonia <=> ADP + Orthophosphate + CTP (R00571, EC 6.3.4.2). Catalysed by CTP synthase: NBZ79_10365. Alternatively: ATP + UTP + L-Glutamine + H2O <=> ADP + Orthophosphate + CTP + L-Glutamate (R00573, EC 6.3.4.2). Catalysed by CTP synthase: NBZ79_10365.
4) CTP <=> CDP. ATP + CDP <=> ADP + CTP (R00570, EC 2.7.4.6). Catalysed by nucleoside-diphosphate kinase: ndk.

## Deoxyribonucleotide biosynthesis, ADP/GDP/CDP/UDP => dATP/dGTP/dCTP/dUTP (module M00053, complete in this genome)
1) ADP => dADP. dADP + Thioredoxin disulfide + H2O <=> Thioredoxin + ADP (R02017, EC 1.17.4.1). Catalysed by ribonucleoside-diphosphate reductase alpha chain: NBZ79_07915, NBZ79_09780, NBZ79_18105; ribonucleoside-diphosphate reductase beta chain: NBZ79_07920.
2) dADP => dATP. ATP + dADP <=> ADP + dATP (R01137, EC 2.7.4.6). Catalysed by nucleoside-diphosphate kinase: ndk.
3) New starting compound: GDP => dGDP. dGDP + Thioredoxin disulfide + H2O <=> GDP + Thioredoxin (R02019, EC 1.17.4.1). Catalysed by ribonucleoside-diphosphate reductase alpha chain: NBZ79_07915, NBZ79_09780, NBZ79_18105; ribonucleoside-diphosphate reductase beta chain: NBZ79_07920.
4) dGDP => dGTP. ATP + dGDP <=> ADP + dGTP (R01857, EC 2.7.4.6). Catalysed by nucleoside-diphosphate kinase: ndk.
5) New starting compound: CDP => dCDP. dCDP + Thioredoxin disulfide + H2O <=> Thioredoxin + CDP (R02024, EC 1.17.4.1). Catalysed by ribonucleoside-diphosphate reductase alpha chain: NBZ79_07915, NBZ79_09780, NBZ79_18105; ribonucleoside-diphosphate reductase beta chain: NBZ79_07920.
6) dCDP <=> dCTP. ATP + dCDP <=> ADP + dCTP (R02326, EC 2.7.4.6). Catalysed by nucleoside-diphosphate kinase: ndk.
7) New starting compound: UDP => dUDP. Reaction R02018 (NBZ79_07915, NBZ79_09780, NBZ79_18105, NBZ79_07920), as in step 1 of module M00938.
8) dUDP <=> dUTP. Reaction R02331 (ndk), as in step 2 of module M00938.

## De novo pyrimidine biosynthesis, glutamine (+ PRPP) => UMP (module M00051, partly present)
1) L-Glutamine => Carbamoyl phosphate. 2 ATP + L-Glutamine + HCO3- + H2O <=> 2 ADP + Orthophosphate + L-Glutamate + Carbamoyl phosphate (R00575, EC 6.3.5.5). Catalysed by carbamoyl-phosphate synthase large subunit: carB (NBZ79_05365); carbamoyl-phosphate synthase small subunit: carA (NBZ79_05370).
2) Carbamoyl phosphate => N-Carbamoyl-L-aspartate. Carbamoyl phosphate + L-Aspartate <=> Orthophosphate + N-Carbamoyl-L-aspartate (R01397, EC 2.1.3.2). Catalysed by aspartate carbamoyltransferase catalytic subunit: NBZ79_13225.
3) N-Carbamoyl-L-aspartate <=> (S)-Dihydroorotate. (S)-Dihydroorotate + H2O <=> N-Carbamoyl-L-aspartate (R01993, EC 3.5.2.3). Catalysed by dihydroorotase: pyrC (NBZ79_13230), pyrC (NBZ79_15465).
4) (S)-Dihydroorotate <=> Orotate. (S)-Dihydroorotate + Quinone <=> Orotate + Hydroquinone (R01868, EC 1.3.5.2). Catalysed by dihydroorotate dehydrogenase: NBZ79_16555.
5) Orotate + 5-Phospho-alpha-D-ribose 1-diphosphate <=> Orotidine 5'-phosphate. Orotidine 5'-phosphate + Diphosphate <=> Orotate + 5-Phospho-alpha-D-ribose 1-diphosphate (R01870, EC 2.4.2.10). Catalysed by orotate phosphoribosyltransferase: pyrE (NBZ79_11565).
6) Orotidine 5'-phosphate => UMP. Orotidine 5'-phosphate <=> UMP + CO2 (R00965, EC 4.1.1.23). Catalysed by orotidine-5'-phosphate decarboxylase: pyrF (NBZ79_00455).

## Further reactions
Uracil => UMP. UMP + Diphosphate <=> Uracil + 5-Phospho-alpha-D-ribose 1-diphosphate (R00966, EC 2.4.2.9). Catalysed by uracil phosphoribosyltransferase: upp (NBZ79_05020).
UMP => Uridine. UMP + H2O <=> Uridine + Orthophosphate (R00963, EC 3.1.3.5). Catalysed by 5'-nucleotidase: NBZ79_07600; 5'/3'-nucleotidase: surE (NBZ79_11890).
dUMP => dUDP. ATP + dUMP <=> ADP + dUDP (R02098, EC 2.7.4.9). Catalysed by dTMP kinase: tmk.
dUMP => Deoxyuridine. dUMP + H2O <=> Deoxyuridine + Orthophosphate (R02102, EC 3.1.3.5). Catalysed by 5'-nucleotidase: NBZ79_07600; 5'/3'-nucleotidase: surE.
Deoxyuridine => dUMP. ATP + Deoxyuridine <=> ADP + dUMP (R02099, EC 2.7.1.21). Catalysed by thymidine kinase: NBZ79_02380.
Deoxyuridine <=> Uracil. Deoxyuridine + Orthophosphate <=> Uracil + 2-Deoxy-D-ribose 1-phosphate (R02484, EC 2.4.2.4). Catalysed by thymidine phosphorylase: deoA (NBZ79_04975).
dTMP => Thymidine. dTMP + H2O <=> Thymidine + Orthophosphate (R01569, EC 3.1.3.5). Catalysed by 5'-nucleotidase: NBZ79_07600; 5'/3'-nucleotidase: surE.
Thymidine => dTMP. ATP + Thymidine <=> ADP + dTMP (R01567, EC 2.7.1.21). Catalysed by thymidine kinase: NBZ79_02380.
Thymidine <=> Thymine + 2-Deoxy-D-ribose 1-phosphate. Thymidine + Orthophosphate <=> Thymine + 2-Deoxy-D-ribose 1-phosphate (R01570, EC 2.4.2.4). Catalysed by thymidine phosphorylase: deoA.
dTTP => dTMP. dTTP + H2O <=> dTMP + Diphosphate (R11323, EC 3.6.1.9, 3.6.1.-). Catalysed by nucleoside triphosphate diphosphatase: mazG (NBZ79_10250); nucleoside triphosphate pyrophosphatase: NBZ79_00185, NBZ79_03520.
UTP => UMP. UTP + H2O <=> UMP + Diphosphate (R00662, EC 3.6.1.9, 3.6.1.-). Catalysed by nucleoside triphosphate diphosphatase: mazG; nucleoside triphosphate pyrophosphatase: NBZ79_00185, NBZ79_03520.
CTP => CMP. CTP + H2O <=> CMP + Diphosphate (R00515, EC 3.6.1.9, 3.6.1.-). Catalysed by nucleoside triphosphate diphosphatase: mazG; nucleoside triphosphate pyrophosphatase: NBZ79_00185, NBZ79_03520.
Cytosine => Uracil. Cytosine + H2O <=> Uracil + Ammonia (R00974, EC 3.5.4.1). Catalysed by cytosine/creatinine deaminase: NBZ79_17405.
CMP => Cytidine. CMP + H2O <=> Cytidine + Orthophosphate (R00511, EC 3.1.3.5). Catalysed by 5'-nucleotidase: NBZ79_07600; 5'/3'-nucleotidase: surE.
CMP <=> CDP. ATP + CMP <=> ADP + CDP (R00512, EC 2.7.4.25). Catalysed by CMP/dCMP kinase: cmk (NBZ79_00495).
dCMP => dUMP. dCMP + H2O <=> dUMP + Ammonia (R01663, EC 3.5.4.12). Catalysed by dCMP deaminase: NBZ79_03390.
dCMP => Deoxycytidine. dCMP + H2O <=> Deoxycytidine + Orthophosphate (R01664, EC 3.1.3.5). Catalysed by 5'-nucleotidase: NBZ79_07600; 5'/3'-nucleotidase: surE.
dCMP <=> dCDP. ATP + dCMP <=> ADP + dCDP (R01665, EC 2.7.4.25). Catalysed by CMP/dCMP kinase: cmk.
2'-Deoxy-5-hydroxymethylcytidine-5'-diphosphate => 2'-Deoxy-5-hydroxymethylcytidine-5'-triphosphate. 2'-Deoxy-5-hydroxymethylcytidine-5'-diphosphate + ATP <=> 2'-Deoxy-5-hydroxymethylcytidine-5'-triphosphate + ADP (R00139, EC 2.7.4.6). Catalysed by nucleoside-diphosphate kinase: ndk.
Deoxycytidine => Deoxyuridine. Deoxycytidine + H2O <=> Deoxyuridine + Ammonia (R02485, EC 3.5.4.5). Catalysed by cytidine deaminase: NBZ79_03815.
dCTP => dUTP. dCTP + H2O <=> dUTP + Ammonia (R02325, EC 3.5.4.13). Catalysed by dCTP deaminase: NBZ79_00520, dcd (NBZ79_03560).
Cytidine => Uridine. Cytidine + H2O <=> Uridine + Ammonia (R01878, EC 3.5.4.5). Catalysed by cytidine deaminase: NBZ79_03815.
5-Methylcytosine => Thymine. 5-Methylcytosine + H2O <=> Thymine + Ammonia (R01411, EC 3.5.4.1). Catalysed by cytosine/creatinine deaminase: NBZ79_17405.
2',3'-Cyclic UMP => 3'-UMP. 2',3'-Cyclic UMP + H2O <=> 3'-UMP (R03538, EC 3.1.4.16). Catalysed by 2',3'-cyclic-nucleotide 2'-phosphodiesterase: NBZ79_06840.
3'-UMP => Uridine. 3'-UMP + H2O <=> Uridine + Orthophosphate (R01877, EC 3.1.3.6). Catalysed by 5'/3'-nucleotidase: surE.
2',3'-Cyclic CMP => 3'-CMP. 2',3'-Cyclic CMP + H2O <=> 3'-CMP (R03929, EC 3.1.4.16). Catalysed by 2',3'-cyclic-nucleotide 2'-phosphodiesterase: NBZ79_06840.
3'-CMP => Cytidine. 3'-CMP + H2O <=> Cytidine + Orthophosphate (R02370, EC 3.1.3.6). Catalysed by 5'/3'-nucleotidase: surE.

## Modules complete in this genome
Pyrimidine degradation, uracil => beta-alanine, thymine => 3-aminoisobutanoate (M00046)
Pyrimidine ribonucleotide biosynthesis, UMP => UDP/UTP,CDP/CTP (M00052)
Deoxyribonucleotide biosynthesis, ADP/GDP/CDP/UDP => dATP/dGTP/dCTP/dUTP (M00053)
Pyrimidine deoxyribonucleotide biosynthesis, UDP => dTTP (M00938)
